Organism: Triticum dicoccoides
Source: MapMan bin assignment (PLAZA 5.0)

Alpha chain (4):
LOC119286053, TRIDC5BG014860, LOC119299911, LOC119295736

Beta chain (5):
- LOC119329308 (ATP-citrate synthase beta chain protein 1-like)
- TRIDC3BG031740
- TRIDC7AG057150-76708
- TRIDC3AG027480
- LOC119337208 (ATP-citrate synthase beta chain protein 1-like)

MapMan bin: Lipid metabolism > fatty acid biosynthesis > citrate shuttle > ATP-dependent citrate lyase heterodimer
Identifier: 5.1.1.2
Parent bin: Lipid metabolism > fatty acid biosynthesis > citrate shuttle
Child terms with annotated genes: Lipid metabolism > fatty acid biosynthesis > citrate shuttle > ATP-dependent citrate lyase heterodimer > alpha chain (4); Lipid metabolism > fatty acid biosynthesis > citrate shuttle > ATP-dependent citrate lyase heterodimer > beta chain (5)
